Adenosylcobalamin biosynthesis in Geopseudomonas sagittaria

Class: Cofactor biosynthesis. Proteins placed by automatic annotation (unreviewed entries).

Sub-pathway: cob(II)yrinate a,c-diamide from sirohydrochlorin (anaerobic route)
Step 6 of 10: cobalt-precorrin-5B (C(1))-methyltransferase (EC 2.1.1.195). Genes: cbiD (SAMN05216229_11562, A0A1I5X6W8)
  Co-precorrin-5B + S-adenosyl-L-methionine = Co-precorrin-6A + S-adenosyl-L-homocysteine [RHEA:26285]

Sub-pathway: precorrin-2 from uroporphyrinogen III
Step 1 of 1: uroporphyrinogen-III C-methyltransferase (EC 2.1.1.107); precorrin-2 dehydrogenase (EC 1.3.1.76); sirohydrochlorin ferrochelatase (EC 4.99.1.4). Genes: cysG (SAMN05216229_1181, A0A1I5XVY3)
  uroporphyrinogen III + 2 S-adenosyl-L-methionine = precorrin-2 + 2 S-adenosyl-L-homocysteine + H(+) [RHEA:32459]
  precorrin-2 + NAD(+) = sirohydrochlorin + NADH + 2 H(+) [RHEA:15613]
  siroheme + 2 H(+) = sirohydrochlorin + Fe(2+) [RHEA:24360]

Sub-pathway: cob(II)yrinate a,c-diamide from precorrin-2 (aerobic route)
Step 9 of 10: hydrogenobyrinic acid a,c-diamide synthase (glutamine-hydrolyzing) (EC 6.3.5.9). Genes: cobB (SAMN05216229_112119, A0A1I5W5W5)
  hydrogenobyrinate + 2 L-glutamine + 2 ATP + 2 H2O = hydrogenobyrinate a,c-diamide + 2 L-glutamate + 2 ADP + 2 phosphate + 2 H(+) [RHEA:12544]

Sub-pathway: adenosylcobalamin from cob(II)yrinate a,c-diamide
Step 2 of 7: corrinoid adenosyltransferase (EC 2.5.1.17). Genes: SAMN05216229_112118 (A0A1I5W5G1)
  2 cob(II)yrinate a,c diamide + reduced [electron-transfer flavoprotein] + 2 ATP = 2 adenosylcob(III)yrinate a,c-diamide + 2 triphosphate + oxidized [electron-transfer flavoprotein] + 3 H(+) [RHEA:11528]
  2 cob(II)alamin + reduced [electron-transfer flavoprotein] + 2 ATP = 2 adenosylcob(III)alamin + 2 triphosphate + oxidized [electron-transfer flavoprotein] + 3 H(+) [RHEA:28671]
Step 2 of 7: corrinoid adenosyltransferase (EC 2.5.1.17). Genes: SAMN05216229_101102 (A0A1I5NPG6)
  2 cob(II)alamin + reduced [electron-transfer flavoprotein] + 2 ATP = 2 adenosylcob(III)alamin + 2 triphosphate + oxidized [electron-transfer flavoprotein] + 3 H(+) [RHEA:28671]
  2 cob(II)yrinate a,c diamide + reduced [electron-transfer flavoprotein] + 2 ATP = 2 adenosylcob(III)yrinate a,c-diamide + 2 triphosphate + oxidized [electron-transfer flavoprotein] + 3 H(+) [RHEA:11528]
Step 5 of 7: adenosylcobinamide-phosphate guanylyltransferase (EC 2.7.7.62); adenosylcobinamide kinase (EC 2.7.1.156). Genes: SAMN05216229_112124 (A0A1I5W7C2)
  adenosylcob(III)inamide phosphate + GTP + H(+) = adenosylcob(III)inamide-GDP + diphosphate [RHEA:22712]
  adenosylcob(III)inamide + GTP = adenosylcob(III)inamide phosphate + GDP + H(+) [RHEA:15765]
  adenosylcob(III)inamide + ATP = adenosylcob(III)inamide phosphate + ADP + H(+) [RHEA:15769]
Step 7 of 7: adenosylcobinamide-GDP ribazoletransferase (EC 2.7.8.26). Genes: cobS (SAMN05216229_112136, A0A1I5W6E3)
  alpha-ribazole 5'-phosphate + adenosylcob(III)inamide-GDP = adenosylcob(III)alamin 5'-phosphate + GMP + H(+) [RHEA:23560]
  alpha-ribazole + adenosylcob(III)inamide-GDP = adenosylcob(III)alamin + GMP + H(+) [RHEA:16049]

Not placed at a step:
Member: threonine-phosphate decarboxylase (EC 4.1.1.81). Genes: SAMN05216229_112122 (A0A1I5W5S8)
  O-phospho-L-threonine + H(+) = (R)-1-aminopropan-2-yl phosphate + CO2 [RHEA:11492]
Other members. Genes: cobQ (SAMN05216229_112123, A0A1I5W5S6), cobD (SAMN05216229_112121, A0A1I5W601), SAMN05216229_11556 (A0A1I5X6Q5), SAMN05216229_11557 (A0A1I5X6S9), SAMN05216229_11563 (A0A1I5X738), SAMN05216229_11561 (A0A1I5X753), SAMN05216229_11558 (A0A1I5X7N8), SAMN05216229_11573 (A0A1I5X7Z1)
